One subsystem of EMBL GEMs Tetragenococcus solitarius NBRC 100494, a genome-scale metabolic model of Tetragenococcus solitarius NBRC 100494: 4 reactions and 4 genes.
The model file names no subsystems; reactions are grouped by the subsystem or pathway that their identifiers have in BiGG, VMH, KEGG or MetaCyc, so a group may be only a fragment of its pathway.

1. Gamma-hydroxybutyrate dehydrogenase (NADPH), EC 1.1.1.-, 1.1.1.
   H+ + NADPH + Succinic semialdehyde <-> Gamma-hydroxybutyrate + NADP+  (cytosol)
   Genes: WP_068708786.1

2. Isobutyryl-CoA mutase, EC 5.4.99.13
   Butanoyl-CoA <-> Isobutyryl-CoA  (cytosol)

3. Inositol 2-dehydrogenase, EC 1.1.1.18
   Myo-Inositol + NAD+ -> H+ + NADH + 2-Inosose  (cytosol)
   Genes: WP_068706685.1 or WP_083498276.1

4. Pyruvate,phosphate dikinase., EC 2.7.9.1
   ATP + Phosphate + Pyruvate -> AMP + H+ + Phosphoenolpyruvate + Diphosphate  (cytosol)
   Genes: WP_083498244.1

Subsystem: Central Metabolism